Organism: Caldimonas caldifontis. Proteins placed by automatic annotation (unreviewed entries).

Member: diacylglycerol O-acyltransferase (EC 2.3.1.20). Genes: C1704_10095 (A0A2S5SUS9)
  an acyl-CoA + a 1,2-diacyl-sn-glycerol = a triacyl-sn-glycerol + CoA [RHEA:10868]

Pathway: triacylglycerol biosynthesis (glycerolipid metabolism) in Caldimonas caldifontis.
